One subsystem of EMBL GEMs Acinetobacter boissieri ANC 4422, a genome-scale metabolic model of Acinetobacter boissieri ANC 4422: 19 reactions and 24 genes.
The model file names no subsystems; reactions are grouped by the subsystem or pathway that their identifiers have in BiGG, VMH, KEGG or MetaCyc, so a group may be only a fragment of its pathway.

1. 3-deoxy-D-arabino-heptulosonate 7-phosphate synthetase, EC 2.5.1.54
   D-Erythrose 4-phosphate + H2O + Phosphoenolpyruvate → 2-Dehydro-3-deoxy-D-arabino-heptonate 7-phosphate + Phosphate  (cytosol)
   Genes: WP_092747116.1 or WP_092748925.1

2. 3-dehydroquinate synthase, EC 4.2.3.4
   2-Dehydro-3-deoxy-D-arabino-heptonate 7-phosphate → 3-Dehydroquinate + Phosphate  (cytosol)
   Genes: WP_092746445.1

3. 3-dehydroquinate dehydratase, irreversible, EC 4.2.1.10
   3-Dehydroquinate → 3-Dehydroshikimate + H2O  (cytosol)
   Genes: WP_092747068.1

4. Shikimate dehydrogenase, EC 1.1.1.282
   3-Dehydroshikimate + H+ + NADPH ⇌ NADP+ + Shikimate  (cytosol)
   Genes: WP_092746518.1 or WP_092750019.1

5. Shikimate kinase, EC 2.7.1.71
   ATP + Shikimate → ADP + H+ + Shikimate 5-phosphate  (cytosol)
   Genes: WP_092746446.1

6. 3-phosphoshikimate 1-carboxyvinyltransferase, EC 2.5.1.19
   Phosphoenolpyruvate + Shikimate 5-phosphate ⇌ 5-O-(1-Carboxyvinyl)-3-phosphoshikimate + Phosphate  (cytosol)
   Genes: WP_092749095.1

7. Chorismate synthase, EC 4.2.3.5
   5-O-(1-Carboxyvinyl)-3-phosphoshikimate → Chorismate + Phosphate  (cytosol)
   Genes: WP_092747072.1

8. Anthranilate synthase, EC 4.1.3.27
   Chorismate + L-Glutamine → Anthranilate + L-Glutamate + H+ + Pyruvate  (cytosol)
   Genes: WP_092748367.1 and WP_092749022.1

9. Anthranilate phosphoribosyltransferase, EC 2.4.2.18
   Anthranilate + 5-Phospho-alpha-D-ribose 1-diphosphate → Diphosphate + N-(5-Phospho-D-ribosyl)anthranilate  (cytosol)
   Genes: WP_092749024.1 or WP_092749097.1

10. Phosphoribosylanthranilate isomerase (irreversible), EC 5.3.1.24
   N-(5-Phospho-D-ribosyl)anthranilate → 1-(2-Carboxyphenylamino)-1-deoxy-D-ribulose 5-phosphate  (cytosol)
   Genes: WP_092746296.1

11. Indole-3-glycerol-phosphate synthase, EC 4.1.1.48
   1-(2-Carboxyphenylamino)-1-deoxy-D-ribulose 5-phosphate + H+ → C'-(3-Indolyl)-glycerol 3-phosphate + CO2 + H2O  (cytosol)
   Genes: WP_092749026.1

12. Tryptophan synthase (indoleglycerol phosphate), EC 4.2.1.20
   C'-(3-Indolyl)-glycerol 3-phosphate + L-Serine → Glyceraldehyde 3-phosphate + H2O + L-Tryptophan  (cytosol)
   Genes: WP_092746294.1 and WP_092746295.1

13. Tryptophan synthase (indoleglycerol phosphate), EC 4.2.1.20
   C'-(3-Indolyl)-glycerol 3-phosphate → Glyceraldehyde 3-phosphate + Indole  (cytosol)
   Genes: WP_092746294.1

14. Tryptophan synthase (indole), EC 4.2.1.20
   Indole + L-Serine → H2O + L-Tryptophan  (cytosol)
   Genes: WP_092746295.1

15. Phenylalanine transaminase, EC 2.6.1.9
   2-Oxoglutarate + L-Phenylalanine ⇌ L-Glutamate + Phenylpyruvate  (cytosol)
   Genes: WP_092746313.1 or WP_092746553.1 or WP_092746626.1 or WP_092746734.1 or WP_092746735.1 or WP_092748040.1

16. Tyrosine transaminase, EC 2.6.1.1, 2.6.1.5, 2.6.1.57
   2-Oxoglutarate + L-Tyrosine ⇌ 3-(4-Hydroxyphenyl)pyruvate + L-Glutamate  (cytosol)
   Genes: WP_092746553.1 or WP_092746734.1 or WP_092746735.1 or WP_092748040.1

17. Chorismate mutase, EC 5.4.99.5
   Chorismate → Prephenate  (cytosol)
   Genes: WP_092748988.1

18. Prephenate dehydrogenase, EC 1.3.1.12
   NAD+ + Prephenate → 3-(4-Hydroxyphenyl)pyruvate + CO2 + NADH  (cytosol)
   Genes: WP_092749095.1

19. Prephenate dehydratase, EC 4.2.1.91
   H+ + Prephenate → CO2 + H2O + Phenylpyruvate  (cytosol)
   Genes: WP_092748988.1

Genes: WP_092749024.1, WP_092749097.1, WP_092748367.1, WP_092749022.1, WP_092748988.1, WP_092747072.1, WP_092747116.1, WP_092748925.1, WP_092746445.1, WP_092747068.1, WP_092749026.1, WP_092746313.1, WP_092746553.1, WP_092746626.1, WP_092746734.1, WP_092746735.1, WP_092748040.1, WP_092749095.1, WP_092746296.1, WP_092746518.1, WP_092750019.1, WP_092746446.1, WP_092746294.1, WP_092746295.1

Subsystem: Tyrosine, Tryptophan, and Phenylalanine Metabolism